Pathway: Pancreatic cancer - Odocoileus virginianus (white-tailed deer)
KEGG pathway ovr05212
Organism: Odocoileus virginianus (white-tailed deer) (Eukaryotes > Animals > Mammals > Artiodactyla)
The steps and any description are KEGG's general ones. This genome's genes are matched to them by orthology.
Class: Human Diseases > Cancer: specific types

## Interactions and regulation (reference wiring, genes placed by orthology)
* KRAS activates PIK3CA group (PIK3CA, PIK3CD, PIK3R3, PIK3R2, PIK3R1), BRAF/RAF1/ARAF and RALGDS.
* BRAF/RAF1/ARAF activates MAP2K1 by phosphorylation.
* MAP2K1 activates MAPK3/MAPK1/110134021 [ERK] and MAPK9/MAPK10/MAPK8 by phosphorylation.
* RALGDS activates RALA/RALB.
* RALA/RALB activates RALBP1 and PLD1/PLD2.
* PLD1/PLD2 activates Phosphatidate.
* RALBP1 inhibits RAC1 group (RAC1, CDC42, RAC2, RAC3).
* Phosphatidylinositol-3,4,5-trisphosphate activates PIK3CA group, ARHGEF6 and AKT1/AKT3/AKT2.
* ARHGEF6 activates RAC1/RAC2/RAC3.
* RAC1/RAC2/RAC3 activates NFKB1/RELA.
* AKT1/AKT3/AKT2 activates CHUK/IKBKB/IKBKG by phosphorylation.
* AKT1/AKT3/AKT2 inhibits BAD and CASP9 by phosphorylation.
* BAD inhibits BCL2L1/110134740 [BCL2L1].
* CHUK/IKBKB/IKBKG activates NFKB1/RELA.
* TGFA activates EGFR.
* EGFR binds ERBB2.
* EGF activates EGFR.
* The complex of ERBB2 + EGFR activates JAK1.
* The complex of ERBB2 + EGFR acts indirectly on PIK3CA group.
* PIK3CA group activates Phosphatidylinositol-3,4,5-trisphosphate.
* AKT1/AKT3/AKT2 activates BCL2L1/110134740 [BCL2L1].
* AKT1/AKT3/AKT2 acts indirectly on NFKB1/RELA.
* AKT1/AKT3/AKT2 activates MTOR by phosphorylation.
* MTOR activates RPS6KB2/RPS6KB1.
* NFKB1/RELA induces expression of VEGFA.
* JAK1 activates STAT3 and STAT1 by phosphorylation.
* STAT1 induces expression of VEGFA.
* STAT3 induces expression of VEGFA.
* 110147455 [CDKN2A] dissociates from CDK4/CDK6 (missing interaction).
* CDK4/CDK6 binds CCND1.
* TP53 has lost its interaction with CDKN1A, GADD45B/GADD45A/GADD45G, BAX, BAK1, DDB2 and POLK.
* The complex of CDK4/CDK6 + CCND1 phosphorylates RB1.
* RB1 dissociates from E2F1/E2F2/E2F3.
* TGFB1/TGFB2/TGFB3 activates TGFBR2.
* TGFBR2 activates SMAD2/SMAD3 by phosphorylation.
* SMAD2/SMAD3 binds SMAD4.
* BRCA2 binds RAD51.

## Genes
* PIK3CA (110128409): phosphatidylinositol-4,5-bisphosphate 3-kinase catalytic subunit alpha/beta/delta [K00922; EC 2.7.1.153]
* PIK3CD (110133401): phosphatidylinositol-4,5-bisphosphate 3-kinase catalytic subunit alpha/beta/delta [K00922; EC 2.7.1.153]
* PLD1 (110127741): phospholipase D1/2 [K01115; EC 3.1.4.4]
* PLD2 (110150163): phospholipase D1/2 [K01115; EC 3.1.4.4]
* CDK4 (110124902): cyclin-dependent kinase 4 [K02089; EC 2.7.11.22]
* CDK6 (110144851): cyclin-dependent kinase 6 [K02091; EC 2.7.11.22]
* BAD (110143615): Bcl-2-antagonist of cell death [K02158]
* BAX (110132352): apoptosis regulator BAX [K02159]
* NFKB1 (110142656): nuclear factor NF-kappa-B p105 subunit [K02580]
* PIK3R3 (110127085): phosphoinositide-3-kinase regulatory subunit alpha/beta/delta [K02649]
* PIK3R2 (110131686): phosphoinositide-3-kinase regulatory subunit alpha/beta/delta [K02649]
* PIK3R1 (110151992): phosphoinositide-3-kinase regulatory subunit alpha/beta/delta [K02649]
* POLK (110129507): DNA polymerase kappa [K03511; EC 2.7.7.7]
* EGF (110133756): epidermal growth factor [K04357]
* EGFR (110135620): epidermal growth factor receptor [K04361; EC 2.7.10.1]
* BRAF (110140778): B-Raf proto-oncogene serine/threonine-protein kinase [K04365; EC 2.7.11.1]
* RAF1 (110124147): RAF proto-oncogene serine/threonine-protein kinase [K04366; EC 2.7.11.1]
* MAP2K1 (110126920): mitogen-activated protein kinase kinase 1 [K04368; EC 2.7.12.2]
* MAPK3 (110131754): mitogen-activated protein kinase 1/3 [K04371; EC 2.7.11.24]
* 110134021: mitogen-activated protein kinase 1/3 [K04371; EC 2.7.11.24]
* MAPK1 (110147721): mitogen-activated protein kinase 1/3 [K04371; EC 2.7.11.24]
* TGFBR2 (110144552): TGF-beta receptor type-2 [K04388; EC 2.7.11.30]
* RAC1 (110144425): Ras-related C3 botulinum toxin substrate 1 [K04392]
* CDC42 (110125481): cell division control protein 42 [K04393]
* CASP9 (110125015): caspase 9 [K04399; EC 3.4.22.62]
* GADD45B (110138327): growth arrest and DNA-damage-inducible protein [K04402]
* GADD45A (110138822): growth arrest and DNA-damage-inducible protein [K04402]
* GADD45G (110148773): growth arrest and DNA-damage-inducible protein [K04402]
* MAPK9 (110124700): mitogen-activated protein kinase 8/9/10 (c-Jun N-terminal kinase) [K04440; EC 2.7.11.24]
* MAPK10 (110142760): mitogen-activated protein kinase 8/9/10 (c-Jun N-terminal kinase) [K04440; EC 2.7.11.24]
* MAPK8 (110152500): mitogen-activated protein kinase 8/9/10 (c-Jun N-terminal kinase) [K04440; EC 2.7.11.24]
* TP53 (110121763): tumor protein p53 [K04451]
* AKT1 (110139687): RAC serine/threonine-protein kinase [K04456; EC 2.7.11.1]
* AKT3 (110144907): RAC serine/threonine-protein kinase [K04456; EC 2.7.11.1]
* AKT2 (110150104): RAC serine/threonine-protein kinase [K04456; EC 2.7.11.1]
* CHUK (110122947): inhibitor of nuclear factor kappa-B kinase subunit alpha [K04467; EC 2.7.11.10]
* RAD51 (110127374): DNA repair protein RAD51 [K04482]
* SMAD2 (110140221): mothers against decapentaplegic homolog 2 [K04500]
* SMAD4 (110122209): mothers against decapentaplegic homolog 4 [K04501]
* CCND1 (110141465): G1/S-specific cyclin-D1 [K04503]
* 110134740: Bcl-2-like 1 (apoptosis regulator Bcl-X) [K04570]
* BCL2L1 (110152239): Bcl-2-like 1 (apoptosis regulator Bcl-X) [K04570]
* RPS6KB2 (110133656): ribosomal protein S6 kinase beta [K04688; EC 2.7.11.1]
* RPS6KB1 (110147287): ribosomal protein S6 kinase beta [K04688; EC 2.7.11.1]
* STAT3 (110133809): signal transducer and activator of transcription 3 [K04692]
* RELA (110145932): transcription factor p65 [K04735]
* ERBB2 (110139962): (RefSeq) receptor tyrosine-protein kinase erbB-2 [K05083; EC 2.7.10.1]
* VEGFA (110149972): vascular endothelial growth factor A [K05448]
* ARHGEF6 (110125948): Rho guanine nucleotide exchange factor 6 [K05729]
* RB1 (110126700): retinoblastoma-associated protein [K06618]
* E2F3 (110126238): transcription factor E2F3 [K06620]
* 110147455: cyclin-dependent kinase inhibitor 2A [K06621]
* CDKN1A (110126257): cyclin-dependent kinase inhibitor 1A [K06625]
* MTOR (110136357): serine/threonine-protein kinase mTOR [K07203; EC 2.7.11.1]
* IKBKB (110129762): inhibitor of nuclear factor kappa-B kinase subunit beta [K07209; EC 2.7.11.10]
* IKBKG (110137460): inhibitor of nuclear factor kappa-B kinase subunit gamma [K07210]
* KRAS (110147304): GTPase KRas [K07827]
* RALA (110132183): Ras-related protein Ral-A [K07834]
* RALB (110137933): Ras-related protein Ral-B [K07835]
* RAC2 (110128766): Ras-related C3 botulinum toxin substrate 2 [K07860]
* RAC3 (110145957): Ras-related C3 botulinum toxin substrate 3 [K07861]
* RALGDS (110148781): ral guanine nucleotide dissociation stimulator [K08732]
* RALBP1 (110127691): RalA-binding protein 1 [K08773]
* TGFA (110149459): transforming growth factor, alpha [K08774]
* BRCA2 (110125942): breast cancer 2 susceptibility protein [K08775]
* ARAF (110148464): A-Raf proto-oncogene serine/threonine-protein kinase [K08845; EC 2.7.11.1]
* E2F2 (110125509): transcription factor E2F2 [K09389]
* DDB2 (110123380): DNA damage-binding protein 2 [K10140]
* JAK1 (110127507): Janus kinase 1 [K11217; EC 2.7.10.2]
* STAT1 (110142373): signal transducer and activator of transcription 1 [K11220]
* TGFB1 (110141457): transforming growth factor beta-1 [K13375]
* TGFB2 (110149405): transforming growth factor beta-2 [K13376]
* TGFB3 (110126235): transforming growth factor beta-3 [K13377]
* BAK1 (110130155): Bcl-2 homologous antagonist/killer [K14021]
* E2F1 (110143013): transcription factor E2F1 [K17454]
* SMAD3 (110144661): mothers against decapentaplegic homolog 3 [K23605]
